Protein lipoylation via exogenous pathway in Gopherus agassizii

Class: Protein modification. Proteins placed by automatic annotation (unreviewed entries).

Sub-pathway: protein N(6)-(lipoyl)lysine from lipoate
Step 2 of 2: lipoyl amidotransferase (EC 2.3.1.200). Genes: ENSGAGG00000022054.1 (A0A452IRL4)
  N(6)-[(R)-lipoyl]-L-lysyl-[glycine-cleavage complex H protein] + L-lysyl-[lipoyl-carrier protein] = L-lysyl-[glycine-cleavage complex H protein] + N(6)-[(R)-lipoyl]-L-lysyl-[lipoyl-carrier protein] [RHEA:16413]
  (R)-lipoyl-5'-AMP + L-lysyl-[lipoyl-carrier protein] = N(6)-[(R)-lipoyl]-L-lysyl-[lipoyl-carrier protein] + AMP + 2 H(+) [RHEA:20473]
